Organism: Enterococcus cecorum DSM 20682 = ATCC 43198. Proteins placed by automatic annotation (unreviewed entries).

Member: D-alanine--[D-alanyl-carrier protein] ligase (EC 6.2.1.54). Genes: dltA (OMO_02434, S1QXF0)
  holo-[D-alanyl-carrier protein] + D-alanine + ATP = D-alanyl-[D-alanyl-carrier protein] + AMP + diphosphate [RHEA:55132]
Other members. Genes: OMO_02437 (S1QV09), OMO_02435 (S1R456), dltC (OMO_02436, S1RI66), OMO_01249 (S1RM88)

Pathway: lipoteichoic acid biosynthesis (cell wall biogenesis) in Enterococcus cecorum DSM 20682 = ATCC 43198.
